One carbon pool by folate - Mycolicibacterium phocaicum
KEGG pathway mphu00670
Organism: Mycolicibacterium phocaicum (Prokaryotes > Bacteria > Actinomycetota > Mycolicibacterium)
Projected from a reference pathway through KEGG orthologs, so not all of it need apply to this organism.
Class: Metabolism > Metabolism of cofactors and vitamins

C1-unit interconversion, prokaryotes (module M00140, partly present):
1) Tetrahydrofolate <=> 5,10-Methylenetetrahydrofolate. 5,10-Methylenetetrahydrofolate + Glycine + H2O <=> Tetrahydrofolate + L-Serine (R00945, EC 2.1.2.1). Catalysed by glycine hydroxymethyltransferase: glyA (MPHO_26080).
2) 5,10-Methylenetetrahydrofolate <=> 5,10-Methenyltetrahydrofolate. 5,10-Methylenetetrahydrofolate + NADP+ <=> 5,10-Methenyltetrahydrofolate + NADPH (R01220, EC 1.5.1.5). Catalysed by methylenetetrahydrofolate dehydrogenase (NADP+) / methenyltetrahydrofolate cyclohydrolase: folD (MPHO_52530).
3) 5,10-Methenyltetrahydrofolate <=> 10-Formyltetrahydrofolate. 5,10-Methenyltetrahydrofolate + H2O <=> 10-Formyltetrahydrofolate + H+ (R01655, EC 3.5.4.9). Catalysed by methylenetetrahydrofolate dehydrogenase (NADP+) / methenyltetrahydrofolate cyclohydrolase: folD.
4) 10-Formyltetrahydrofolate <=> Tetrahydrofolate. Reaction R00943. No gene is listed for this step.

Further reactions:
  5-Methyltetrahydrofolate <=> Tetrahydrofolate. 5-Methyltetrahydrofolate + L-Homocysteine <=> Tetrahydrofolate + L-Methionine (R00946, EC 2.1.1.13). Catalysed by 5-methyltetrahydrofolate--homocysteine methyltransferase: MPHO_16580.
  Tetrahydrofolate <=> 5,10-Methylenetetrahydrofolate. [Protein]-S8-aminomethyldihydrolipoyllysine + Tetrahydrofolate <=> Dihydrolipoylprotein + 5,10-Methylenetetrahydrofolate + Ammonia (R04125, EC 2.1.2.10). Catalysed by glycine cleavage system T protein (aminomethyltransferase): gcvT (MPHO_17750).
  5,10-Methylenetetrahydrofolate <=> Dihydrofolate. dUMP + 5,10-Methylenetetrahydrofolate <=> Dihydrofolate + dTMP (R02101, EC 2.1.1.45). Catalysed by thymidylate synthase: thyA (MPHO_13040).
  Dihydrofolate <=> Tetrahydrofolate. Tetrahydrofolate + NAD+ <=> Dihydrofolate + NADH + H+ (R00936, EC 1.5.1.3). Catalysed by dihydrofolate reductase: folA (MPHO_13030).
  Dihydrofolate <=> Tetrahydrofolate. Tetrahydrofolate + NADP+ <=> Dihydrofolate + NADPH + H+ (R00939, EC 1.5.1.3). Catalysed by dihydrofolate reductase: folA.
  5,10-Methenyltetrahydrofolate => Folinic acid. Folinic acid <=> 5,10-Methenyltetrahydrofolate + H2O (R02300, EC 2.1.2.10). Catalysed by glycine cleavage system T protein (aminomethyltransferase): gcvT.
  Folinic acid => 5,10-Methenyltetrahydrofolate. ATP + Folinic acid + H+ <=> ADP + Orthophosphate + 5,10-Methenyltetrahydrofolate (R02301, EC 6.3.3.2). Catalysed by 5-formyltetrahydrofolate cyclo-ligase: MPHO_27710.
  5,10-Methenyltetrahydrofolate => Tetrahydrofolate. 5'-Phosphoribosylglycinamide + 5,10-Methenyltetrahydrofolate + H2O <=> 5'-Phosphoribosyl-N-formylglycinamide + Tetrahydrofolate (R04326, EC 2.1.2.2). Catalysed by phosphoribosylglycinamide formyltransferase 1: purN (MPHO_27960).
  10-Formyltetrahydrofolate => Tetrahydrofolate. 10-Formyltetrahydrofolate + H2O <=> Formate + Tetrahydrofolate (R00944, EC 3.5.1.10). Catalysed by formyltetrahydrofolate deformylase: purU (MPHO_02250).
  10-Formyltetrahydrofolate => Tetrahydrofolate. L-Methionyl-tRNA + 10-Formyltetrahydrofolate <=> Tetrahydrofolate + N-Formylmethionyl-tRNA (R03940, EC 2.1.2.9). Catalysed by methionyl-tRNA formyltransferase: MPHO_48070, fmt (MPHO_09920).
  10-Formyltetrahydrofolate <=> Tetrahydrofolate. 10-Formyltetrahydrofolate + 5'-Phosphoribosylglycinamide <=> Tetrahydrofolate + 5'-Phosphoribosyl-N-formylglycinamide (R04325, EC 2.1.2.2). Catalysed by phosphoribosylglycinamide formyltransferase 1: purN.
  10-Formyltetrahydrofolate <=> Tetrahydrofolate. 10-Formyltetrahydrofolate + 1-(5'-Phosphoribosyl)-5-amino-4-imidazolecarboxamide <=> Tetrahydrofolate + 1-(5'-Phosphoribosyl)-5-formamido-4-imidazolecarboxamide (R04560, EC 2.1.2.3). Catalysed by phosphoribosylaminoimidazolecarboxamide formyltransferase / IMP cyclohydrolase: purH (MPHO_27950).
  Folate => Tetrahydrofolate. Tetrahydrofolate + 2 NAD+ <=> Folate + 2 NADH + 2 H+ (R00937, EC 1.5.1.3). Catalysed by dihydrofolate reductase: folA.
  Folate => Tetrahydrofolate. Tetrahydrofolate + 2 NADP+ <=> Folate + 2 NADPH + 2 H+ (R00940, EC 1.5.1.3). Catalysed by dihydrofolate reductase: folA.
  Folate <=> Dihydrofolate. Dihydrofolate + NAD+ <=> Folate + NADH + H+ (R02235, EC 1.5.1.3). Catalysed by dihydrofolate reductase: folA.
  Folate <=> Dihydrofolate. Dihydrofolate + NADP+ <=> Folate + NADPH + H+ (R02236, EC 1.5.1.3). Catalysed by dihydrofolate reductase: folA.

Modules complete in this genome:
  Cysteine biosynthesis, homocysteine + serine => cysteine (M00338)
  Glycine cleavage system (M00621)
